2494701.30 (emmamglass/ProbioticsAndWomensHealth): Fatty acid elongation
Organism: Enterobacter chengduensis
18 reactions and 8 genes.
The model file names no subsystems; reactions are grouped by the subsystem or pathway that their identifiers have in BiGG, VMH, KEGG or MetaCyc, so a group may be only a fragment of its pathway.
The model names genes by KEGG entries, such as echg:FY206_17410. These are probably homologs, not this organism's own genes.

1. Enoyl-Coa Hydratase (C10:0), EC 4.2.1.17, 4.2.1.74
   (S)-Hydroxydecanoyl-CoA <=> H2O + (2E)-Decenoyl-CoA  (cytosol)
   Genes: echg:FY206_17410 or cser:CCO03_16235 or echg:FY206_23405 or dex:HWD60_13890 or echg:FY206_11735

2. 3-Hydroxyacyl-Coa Dehydrogenase (C12:0), EC 1.1.1.211, 1.1.1.35
   3-Oxododecanoyl-CoA + NADH + H+ <=> (S)-3-Hydroxydodecanoyl-CoA + NAD  (cytosol)
   Genes: echg:FY206_17410 or echg:FY206_23405

3. Enoyl-Coa Hydratase (C12:0), EC 4.2.1.17, 4.2.1.74
   (S)-3-Hydroxydodecanoyl-CoA <=> H2O + (2E)-Dodecenoyl-CoA  (cytosol)
   Genes: echg:FY206_17410 or cser:CCO03_16235 or echg:FY206_23405 or dex:HWD60_13890 or echg:FY206_11735

4. 3-Hydroxyacyl-Coa Dehydrogenase (C14:0), EC 1.1.1.211, 1.1.1.35
   3-Oxotetradecanoyl-CoA + NADH + H+ <=> (S)-3-Hydroxytetradecanoyl-CoA + NAD  (cytosol)
   Genes: echg:FY206_17410 or echg:FY206_23405

5. Enoyl-Coa Hydratase (C14:0), EC 4.2.1.17, 4.2.1.74
   (S)-3-Hydroxytetradecanoyl-CoA <=> H2O + (2E)-Tetradecenoyl-CoA  (cytosol)
   Genes: echg:FY206_17410 or cser:CCO03_16235 or echg:FY206_23405 or dex:HWD60_13890 or echg:FY206_11735

6. 3-Hydroxyacyl-Coa Dehydrogenase (C16:0), EC 1.1.1.211, 1.1.1.35
   3-Oxopalmitoyl-CoA + NADH + H+ <=> (S)-3-Hydroxyhexadecanoyl-CoA + NAD  (cytosol)
   Genes: echg:FY206_17410 or echg:FY206_23405

7. Enoyl-Coa Hydratase (C16:0), EC 4.2.1.17, 4.2.1.74
   (S)-3-Hydroxyhexadecanoyl-CoA <=> H2O + (2E)-Hexadecenoyl-CoA  (cytosol)
   Genes: echg:FY206_17410 or cser:CCO03_16235 or echg:FY206_23405 or dex:HWD60_13890 or echg:FY206_11735

8. 3-ketoacyl-CoA thiolase, EC 2.3.1.16
   CoA + 3-Oxododecanoyl-CoA <=> Acetyl-CoA + Decanoyl-CoA  (cytosol)
   Genes: echg:FY206_17415 or echg:FY206_23410

9. Acetyl-Coa C-Acyltransferase, Putative / 3-Ketoacyl-Coa Thiolase, Putative, EC 2.3.1.16, 2.3.1.9
   Acetyl-CoA + Butyryl-CoA <=> CoA + 3-Oxohexanoyl-CoA  (cytosol)
   Genes: echg:FY206_17415 or echg:FY206_23410 or echg:FY206_19910

10. 3-Hydroxyacyl-Coa Dehydrogenase (C6:0), EC 1.1.1.211, 1.1.1.35
   3-Oxohexanoyl-CoA + NADH + H+ <=> NAD + (S)-Hydroxyhexanoyl-CoA  (cytosol)
   Genes: echg:FY206_17410 or echg:FY206_23405

11. Enoyl-Coa Hydratase (C6:0), EC 4.2.1.-, 4.2.1.17, 4.2.1.74
   (S)-Hydroxyhexanoyl-CoA <=> H2O + (2E)-Hexenoyl-CoA  (cytosol)
   Genes: echg:FY206_17410 or cser:CCO03_16235 or echg:FY206_23405 or dex:HWD60_13890 or echg:FY206_11735

12. 3-ketoacyl-CoA thiolase, EC 2.3.1.155, 2.3.1.16
   CoA + 3-Oxopalmitoyl-CoA <=> Acetyl-CoA + Myristoyl-CoA  (cytosol)
   Genes: echg:FY206_17415 or echg:FY206_23410

13. Acetyl-Coa C-Acyltransferase, Putative / 3-Ketoacyl-Coa Thiolase, Putative, EC 2.3.1.16
   Acetyl-CoA + Hexanoyl-CoA <=> CoA + 3-Oxooctanoyl-CoA  (cytosol)
   Genes: echg:FY206_17415 or echg:FY206_23410

14. 3-Hydroxyacyl-Coa Dehydrogenase (C8:0), EC 1.1.1.211, 1.1.1.35
   3-Oxooctanoyl-CoA + NADH + H+ <=> (S)-Hydroxyoctanoyl-CoA + NAD  (cytosol)
   Genes: echg:FY206_17410 or echg:FY206_23405

15. Enoyl-Coa Hydratase (C8:0), EC 4.2.1.17, 4.2.1.74
   (S)-Hydroxyoctanoyl-CoA <=> H2O + (2E)-Octenoyl-CoA  (cytosol)
   Genes: echg:FY206_17410 or cser:CCO03_16235 or echg:FY206_23405 or dex:HWD60_13890 or echg:FY206_11735

16. 3-ketoacyl-CoA thiolase, EC 2.3.1.16
   CoA + 3-Oxotetradecanoyl-CoA <=> Acetyl-CoA + Lauroyl-CoA  (cytosol)
   Genes: echg:FY206_17415 or echg:FY206_23410

17. 3-ketoacyl-CoA thiolase, EC 2.3.1.16
   3-Oxodecanoyl-CoA + CoA <=> Acetyl-CoA + Octanoyl-CoA  (cytosol)
   Genes: echg:FY206_17415 or echg:FY206_23410

18. (3S)-3-Hydroxyacyl-CoA hydro-lyase, EC 4.2.1.-, 4.2.1.134, 4.2.1.17
   (S)-3-Hydroxyacyl-CoA <=> trans-2-Enoyl-CoA + H2O  (cytosol)
   Genes: dex:HWD60_13890